DTTP biosynthesis in Hyphomonas hirschiana VP5

Class: Pyrimidine metabolism. Proteins placed by automatic annotation (unreviewed entries).

Member: thymidylate synthase (EC 2.1.1.45). Genes: thyA (HHI_05680, A0A059FYF7)
  dUMP + (6R)-5,10-methylene-5,6,7,8-tetrahydrofolate = 7,8-dihydrofolate + dTMP [RHEA:12104]
